Generation of second messenger molecules

Organism: Plasmodium falciparum
Source: Reactome R-PFA-202433

Inferred computationally, by protein orthology, from the curated human pathway; names of forms and residue numbers follow that pathway's proteins.

Part of: TCR signaling

References, PMID: 15084594

Steps in order:

1. Translocation of PLC-gamma1 to PIP2
Inputs: p-Y771,Y783,Y1254-PLCG1 (PF3D7_1013500) [cytosol] + PIP2 [plasma membrane]
Outputs: Activated PLC gamma1 bound to PIP2 [plasma membrane]
Where:
  p-Y771,Y783,Y1254-PLCG1 (PF3D7_1013500): with O4'-phospho-L-tyrosine at 771, O4'-phospho-L-tyrosine at 783, O4'-phospho-L-tyrosine at 1253
  PIP2 = 1-phosphatidyl-1D-myo-inositol 4,5-bisphosphate(5-)
  Activated PLC gamma1 bound to PIP2 = complex of p-4Y-PLCG1 (PF3D7_1013500), PIP2
  p-4Y-PLCG1 (PF3D7_1013500): with O4'-phospho-L-tyrosine at 472, O4'-phospho-L-tyrosine at 771, O4'-phospho-L-tyrosine at 783, O4'-phospho-L-tyrosine at 1253
References, PMID: 11048639
Next: step 2

2. PLC-gamma1 hydrolyses PIP2
Inputs: PIP2 [plasma membrane] + H2O [cytosol]
Outputs: IP3 [cytosol] + DAGs [plasma membrane]
Catalysed by: p-PLCG [plasma membrane], phosphatidylinositol-4,5-bisphosphate phospholipase C activity (active unit: p-4Y-PLCG1 (PF3D7_1013500)) (EC 3.1.4.11)
Where:
  IP3 = 1D-myo-inositol 1,4,5-trisphosphate(6-)
  DAGs = diglyceride
  p-PLCG = any of p-Y753,Y759,Y1217-PLCG2 (PF3D7_1013500), p-4Y-PLCG1 (PF3D7_1013500)
  p-Y753,Y759,Y1217-PLCG2 (PF3D7_1013500): with O4'-phospho-L-tyrosine at 753, O4'-phospho-L-tyrosine at 759, O4'-phospho-L-tyrosine at 1217
References, PMID: 11048639

Members (1): PF3D7_1013500